Organism: Lachancea thermotolerans CBS 6340. Proteins placed by automatic annotation (unreviewed entries).

Sub-pathway: AMP from adenine
Step 1 of 1: adenine phosphoribosyltransferase (EC 2.4.2.7). Genes: KLTH0G04444g (C5DLY2)
  AMP + diphosphate = 5-phospho-alpha-D-ribose 1-diphosphate + adenine [RHEA:16609]

Sub-pathway: AMP from adenosine
Step 1 of 1: adenosine kinase (EC 2.7.1.20). Genes: KLTH0E01342g (C5DH49)
  adenosine + ATP = AMP + ADP + H(+) [RHEA:20824]

Pathway: AMP biosynthesis via salvage pathway (purine metabolism) in Lachancea thermotolerans CBS 6340.
